A KEGG organism pathway
Organism: Allostella humosa (Prokaryotes > Bacteria > Alphaproteobacteria > Allostella)
Projected from a reference pathway through KEGG orthologs, so not all of it need apply to this organism.

Reaction sequence 1
(1) GTP => Formamidopyrimidine nucleoside triphosphate. GTP + H2O <=> Formamidopyrimidine nucleoside triphosphate (R00428, EC 3.5.4.16). Catalysed by GTP cyclohydrolase IA: folE_1 (STHU_23400), folE_2 (STHU_45200).
(2) Formamidopyrimidine nucleoside triphosphate => 2,5-Diaminopyrimidine nucleoside triphosphate. Formamidopyrimidine nucleoside triphosphate + H2O <=> 2,5-Diaminopyrimidine nucleoside triphosphate + Formate (R05046, EC 3.5.4.16). Catalysed by GTP cyclohydrolase IA: folE_1, folE_2.
(3) 2,5-Diaminopyrimidine nucleoside triphosphate <=> 2,5-Diamino-6-(5'-triphosphoryl-3',4'-trihydroxy-2'-oxopentyl)-amino-4-oxopyrimidine (R05048, EC 3.5.4.16). Catalysed by GTP cyclohydrolase IA: folE_1, folE_2.
(4) 2,5-Diamino-6-(5'-triphosphoryl-3',4'-trihydroxy-2'-oxopentyl)-amino-4-oxopyrimidine => 7,8-Dihydroneopterin 3'-triphosphate. 7,8-Dihydroneopterin 3'-triphosphate + H2O <=> 2,5-Diamino-6-(5'-triphosphoryl-3',4'-trihydroxy-2'-oxopentyl)-amino-4-oxopyrimidine (R04639, EC 3.5.4.16). Catalysed by GTP cyclohydrolase IA: folE_1, folE_2.
(5) 7,8-Dihydroneopterin 3'-triphosphate => 6-Carboxy-5,6,7,8-tetrahydropterin. 7,8-Dihydroneopterin 3'-triphosphate + H2O <=> 6-Carboxy-5,6,7,8-tetrahydropterin + Acetaldehyde + Triphosphate (R09959, EC 4.1.2.50). Catalysed by 6-pyruvoyltetrahydropterin/6-carboxytetrahydropterin synthase: STHU_01730.
(6) 6-Carboxy-5,6,7,8-tetrahydropterin => 7-Carboxy-7-carbaguanine. 6-Carboxy-5,6,7,8-tetrahydropterin <=> 7-Carboxy-7-carbaguanine + Ammonia (R10002, EC 4.3.99.3). Catalysed by 7-carboxy-7-deazaguanine synthase: queE (STHU_05130).
(7) 7-Carboxy-7-carbaguanine => 7-Cyano-7-carbaguanine. 2 ATP + Ammonia + 7-Carboxy-7-carbaguanine <=> 2 AMP + 2 Diphosphate + 7-Cyano-7-carbaguanine (R09978, EC 6.3.4.20). Catalysed by 7-cyano-7-deazaguanine synthase: queC (STHU_48550).
(8) 7-Cyano-7-carbaguanine => 7-Aminomethyl-7-carbaguanine. 7-Aminomethyl-7-carbaguanine + 2 NADP+ <=> 7-Cyano-7-carbaguanine + 2 NADPH + 2 H+ (R07605, EC 1.7.1.13). Catalysed by 7-cyano-7-deazaguanine reductase: queF (STHU_24040).

Reaction sequence 2
(1) GTP => (8S)-3',8-Cyclo-7,8-dihydroguanosine 5'-triphosphate. GTP + S-Adenosyl-L-methionine + Reduced acceptor <=> (8S)-3',8-Cyclo-7,8-dihydroguanosine 5'-triphosphate + 5'-Deoxyadenosine + L-Methionine + Acceptor (R09394, EC 4.1.99.22). Catalysed by GTP 3',8-cyclase: moaA (STHU_35530).
(2) (8S)-3',8-Cyclo-7,8-dihydroguanosine 5'-triphosphate => Precursor Z. (8S)-3',8-Cyclo-7,8-dihydroguanosine 5'-triphosphate + H2O <=> Precursor Z + Diphosphate (R11372, EC 4.6.1.17). Catalysed by cyclic pyranopterin monophosphate synthase: moaC (STHU_26500).
(3) Precursor Z => Molybdopterin. Precursor Z + 2 Thiocarboxy-[sulfur-carrier protein] <=> Molybdopterin + 2 Sulfur-carrier protein (R09395, EC 2.8.1.12). Catalysed by molybdopterin synthase catalytic subunit: STHU_42250.
(4) Molybdopterin => Adenylated molybdopterin. ATP + Molybdopterin <=> Diphosphate + Adenylated molybdopterin (R09726, EC 2.7.7.75). Catalysed by molybdopterin adenylyltransferase: STHU_42780.
(5) Adenylated molybdopterin => Molybdoenzyme molybdenum cofactor. Adenylated molybdopterin + Molybdate <=> Molybdoenzyme molybdenum cofactor + AMP + H2O (R09735, EC 2.10.1.1). Catalysed by molybdopterin molybdotransferase: moeA_1 (STHU_26510), moeA_2 (STHU_42230).

Reaction sequence 3 (genes listed for only part of it)
(1) GTP => Formamidopyrimidine nucleoside triphosphate. Reaction R00428 (folE_1, folE_2), as in step 1 of reaction sequence 1.
(2) Formamidopyrimidine nucleoside triphosphate => 2,5-Diaminopyrimidine nucleoside triphosphate. Reaction R05046 (folE_1, folE_2), as in step 2 of reaction sequence 1.
(3) 2,5-Diaminopyrimidine nucleoside triphosphate => 2,5-Diamino-6-(5'-triphosphoryl-3',4'-trihydroxy-2'-oxopentyl)-amino-4-oxopyrimidine. Reaction R05048 (folE_1, folE_2), as in step 3 of reaction sequence 1.
(4) 2,5-Diamino-6-(5'-triphosphoryl-3',4'-trihydroxy-2'-oxopentyl)-amino-4-oxopyrimidine => 7,8-Dihydroneopterin 3'-triphosphate. Reaction R04639 (folE_1, folE_2), as in step 4 of reaction sequence 1.
(5) 7,8-Dihydroneopterin 3'-triphosphate => Dihydroneopterin phosphate. Reaction R04638. No gene is listed for this step.
(6) Dihydroneopterin phosphate => 7,8-Dihydroneopterin. Reaction R04621. No gene is listed for this step.
Alternative to steps 5-6: 7,8-Dihydroneopterin 3'-triphosphate => 7,8-Dihydroneopterin. 7,8-Dihydroneopterin 3'-triphosphate + 3 H2O <=> 7,8-Dihydroneopterin + 3 Orthophosphate (R04620, EC 3.1.3.1). Catalysed by alkaline phosphatase D: STHU_34140.
(7) 7,8-Dihydroneopterin => 6-(Hydroxymethyl)-7,8-dihydropterin. 7,8-Dihydroneopterin <=> Glycolaldehyde + 6-(Hydroxymethyl)-7,8-dihydropterin (R03504, EC 4.1.2.25). Catalysed by 7,8-dihydroneopterin aldolase/epimerase/oxygenase: STHU_28800.
(8) 6-(Hydroxymethyl)-7,8-dihydropterin => 6-Hydroxymethyl-7,8-dihydropterin diphosphate. ATP + 6-(Hydroxymethyl)-7,8-dihydropterin <=> AMP + 6-Hydroxymethyl-7,8-dihydropterin diphosphate (R03503, EC 2.7.6.3). Catalysed by 2-amino-4-hydroxy-6-hydroxymethyldihydropteridine diphosphokinase: STHU_32240.
(9) From the product of step 7: 6-(Hydroxymethyl)-7,8-dihydropterin => Dihydropteroate. 6-(Hydroxymethyl)-7,8-dihydropterin + 4-Aminobenzoate <=> Dihydropteroate + H2O (R03066, EC 2.5.1.15). Catalysed by dihydropteroate synthase: STHU_49710.
(10) From the product of step 8: 6-Hydroxymethyl-7,8-dihydropterin diphosphate => Dihydropteroate. 6-Hydroxymethyl-7,8-dihydropterin diphosphate + 4-Aminobenzoate <=> Diphosphate + Dihydropteroate (R03067, EC 2.5.1.15). Catalysed by dihydropteroate synthase: STHU_49710.
(11) Dihydropteroate => Dihydrofolate. ATP + Dihydropteroate + L-Glutamate <=> ADP + Orthophosphate + Dihydrofolate (R02237, EC 6.3.2.12, 6.3.2.17). Catalysed by dihydrofolate synthase / folylpolyglutamate synthase: STHU_00530.
(12) Dihydrofolate <=> Tetrahydrofolate. Reaction R00936 or R00939. No gene is listed for this step.

Further reactions
GTP => 2,5-Diamino-6-(5-phospho-D-ribosylamino)pyrimidin-4(3H)-one. GTP + 4 H2O <=> Formate + 2,5-Diamino-6-(5-phospho-D-ribosylamino)pyrimidin-4(3H)-one + 2 Orthophosphate (R00425, EC 3.5.4.25). Catalysed by GTP cyclohydrolase II: STHU_53500; 3,4-dihydroxy 2-butanone 4-phosphate synthase / GTP cyclohydrolase II: STHU_24500.
7,8-Dihydroneopterin 3'-triphosphate => 6-Pyruvoyltetrahydropterin. 7,8-Dihydroneopterin 3'-triphosphate <=> 6-Pyruvoyltetrahydropterin + Triphosphate (R04286, EC 4.2.3.12). Catalysed by 6-pyruvoyltetrahydropterin/6-carboxytetrahydropterin synthase: STHU_01730.
7,8-Dihydroneopterin => 7,8-Dihydroxanthopterin. 7,8-Dihydroneopterin + Oxygen <=> 7,8-Dihydroxanthopterin + Formate + Glycolaldehyde (R11037, EC 1.13.11.81). Catalysed by 7,8-dihydroneopterin aldolase/epimerase/oxygenase: STHU_28800.
7,8-Dihydroneopterin <=> 7,8-Dihydromonapterin (R11073, EC 5.1.99.8). Catalysed by 7,8-dihydroneopterin aldolase/epimerase/oxygenase: STHU_28800.
Tetrahydrofolate <=> THF-L-glutamate. ATP + Tetrahydrofolate + L-Glutamate <=> ADP + Orthophosphate + THF-L-glutamate (R00942, EC 6.3.2.17). Catalysed by dihydrofolate synthase / folylpolyglutamate synthase: STHU_00530.
4a-Hydroxytetrahydrobiopterin => Dihydrobiopterin. 4a-Hydroxytetrahydrobiopterin <=> Dihydrobiopterin + H2O (R04734, EC 4.2.1.96). Catalysed by 4a-hydroxytetrahydrobiopterin dehydratase: STHU_28810.
Molybdoenzyme molybdenum cofactor => Guanylyl molybdenum cofactor. Molybdoenzyme molybdenum cofactor + GTP <=> Guanylyl molybdenum cofactor + Diphosphate (R11581, EC 2.7.7.77). Catalysed by molybdenum cofactor guanylyltransferase: mobA (STHU_28980).
Molybdoenzyme molybdenum cofactor => Cytidylyl molybdenum cofactor. Molybdoenzyme molybdenum cofactor + CTP <=> Cytidylyl molybdenum cofactor + Diphosphate (R11582, EC 2.7.7.76). Catalysed by molybdenum cofactor cytidylyltransferase: STHU_19760.
THF-polyglutamate <=> THF-polyglutamate. ATP + THF-polyglutamate(n) + L-Glutamate <=> ADP + Orthophosphate + THF-polyglutamate(n+1) (R04241, EC 6.3.2.17). Catalysed by dihydrofolate synthase / folylpolyglutamate synthase: STHU_00530.

Name of this pathway: Folate biosynthesis - Allostella humosa
KEGG pathway shum00790
Class: Metabolism > Metabolism of cofactors and vitamins

Modules complete in this genome
Molybdenum cofactor biosynthesis, GTP => molybdenum cofactor (M00880)
PreQ1 biosynthesis, GTP => 7-Aminomethyl-7-deazaguanine (M00988)
